Clusters of the STRING functional association network
Organism: Escherichia coli str. K-12 substr. MG1655

Carnitine catabolic process, and Protein FixC-like: fixA, fixB, fixC, fixX, yaaU
Electron transfer flavoprotein domain, and 1-butanol metabolic process: ydiO, ydiQ, ydiR, ydiS, ydiT
Mixed, incl. FAD-linked oxidase, C-terminal, and Electron transfer flavoprotein, beta subunit: ygcQ, ygcR, ygcS, ygcW, ygcU
Mixed, incl. Acetate transport, and Transposase, IS4-like: satP, yaaW, yaaI, insL1, yfgG
Mostly uncharacterized, incl. Signal transduction response regulator, C-terminal effector, and Defense response to virus: ydiJ, yfjK, yfjL, yfjM, yfjP, yfjQ, yfjR, ypjK, yfjS, yfjT, yqeH, yqeI, yqeJ, yqeK, ygeG, ygeH, yhaB, yhaC, yhhZ, setC, zur, yjbL, yjbM, dusA, yjbQ, yjbR
Mixed, incl. Defense response to virus, and YjbR: ydiJ, yfjK, yfjL, yfjM, yfjP, yfjQ, yfjR, ypjK, yfjS, yfjT, setC, yjbQ, yjbR
Mixed, incl. Dynamin family, and Lipoprotein YfjS/YafY domain: yfjP, yfjQ, yfjR, yfjS, yfjT
Mixed, incl. Peptidase S24, LexA-like, and RecF/RecN/SMC, N-terminal: sulA, dinI, yebG, recN, lexA
Mixed, incl. YjbR, and Lactate catabolic process: ydiJ, ypjK, setC, yjbQ, yjbR
Mixed, incl. Signal transduction response regulator, C-terminal effector, and Ferric-uptake regulator: yqeH, yqeI, yqeJ, yqeK, ygeG, ygeH, yhaB, yhaC, yhhZ, zur, yjbL, yjbM, dusA
Mixed, incl. Tetratricopeptide-like helical domain superfamily: yqeK, ygeG, ygeH, yhaB, yhaC
Mixed, incl. Oxidoreductase activity, acting on NAD(P)H, quinone or similar compound as acceptor, and Serine protease: nohD, nfsB, ybiJ, nfsA, ycaK, ycbZ, yccS, yccF, yccT, azoR, ydjA, sppA, yoaC, yoaH, ptrB, yebF, ogrK, yegR, elaD, ypdI, ygaC, yqgA, mdaB, ygiN, ygiD, yqjF, yhaJ, yhaK, yhhW, yhhX, bax, yieE, chrR, ynfO, yicS, ylcI
Mixed, incl. Oxidoreductase activity, acting on NAD(P)H, quinone or similar compound as acceptor, and Pirin: nfsB, ybiJ, nfsA, ycaK, azoR, ydjA, sppA, yoaC, yoaH, ptrB, yebF, ogrK, yegR, elaD, ypdI, yqgA, mdaB, ygiN, ygiD, yqjF, yhaJ, yhaK, yhhW, bax, yieE, chrR, yicS
Mixed, incl. Nitroreductase, and Flavodoxin-like fold: nfsB, ybiJ, nfsA, ycaK, azoR, ydjA, sppA, yoaC, yoaH, ptrB, elaD, yqgA, mdaB, ygiN, ygiD, yqjF, yhaJ, yhaK, yhhW, bax, yieE, chrR
Mixed, incl. Nitroreductase, and Flavodoxin-like fold: nfsB, nfsA, ycaK, azoR, ydjA, sppA, ptrB, elaD, mdaB, ygiN, yieE, chrR
Flavodoxin-like fold, and Nitroreductase: nfsB, nfsA, ycaK, azoR, mdaB, ygiN
Mixed, incl. Pirin, and DoxX: ybiJ, yoaC, yoaH, yqgA, ygiD, yqjF, yhaJ, yhaK, yhhW, bax
Pirin, and DoxX: ybiJ, yqjF, yhaJ, yhaK, yhhW
Mixed, incl. Secreted, and Colanic acid biosynthetic process: yebF, ogrK, yegR, ypdI, yicS
Domain of unknown function DUF3950, and Gfo/Idh/MocA-like oxidoreductase, C-terminal: nohD, ygaC, yhhX, ynfO, ylcI
Mostly uncharacterized, incl. 5-oxoprolinase (ATP-hydrolyzing) activity, and MutM-like, N-terminal: yajG, dtpD, ybgI, ybgJ, ybgK, ybgL, nei, ydiY, yebQ, yedD, yedK, insL1-3, ygbI, ygbJ, ygbK, ygbL, ygbM, ygbN, yiaF, yjcE, yjeM, yjeN, yjeO
Mixed, incl. 5-oxoprolinase (ATP-hydrolyzing) activity, and MutM-like, N-terminal: dtpD, ybgI, ybgJ, ybgK, ybgL, nei, ygbI, ygbJ, ygbK, ygbL, ygbM, ygbN, yjcE, yjeM, yjeN, yjeO
Mixed, incl. Hydroxypyruvate isomerase-like, and 3-hydroxyisobutyrate dehydrogenase-related: ygbI, ygbJ, ygbK, ygbL, ygbM
5-oxoprolinase (ATP-hydrolyzing) activity, and MutM-like, N-terminal: ybgI, ybgJ, ybgK, ybgL, nei
Mixed, incl. Protein of unknown function, DUF481, and Prokaryotic membrane lipoprotein lipid attachment site: yajG, ydiY, yebQ, yedD, yiaF
Mixed, incl. Queuosine metabolic process, and Antiviral defense: yaeF, queA, tgt, queC, ymgD, ymgG, ydcA, ydcX, ydcY, ydcD, ydgC, nlpC, dsrB, iap, ygbF, ygbT, casE, casD, casC, casB, casA, ygcB, queD, ygcE, queE, queF, yhhQ, dcrB, yiiX, queG, yjiC, yjiL, yjiM, yjiN, ymgI, ymgJ, yciZ, yncL, yjbT
Mixed, incl. Papain-like cysteine peptidase superfamily, and Autolysis: yaeF, ydcA, ydcX, ydcY, ydcD, ydgC, nlpC, dsrB, yiiX, yjiC, yjiL, yjiM, yjiN, yciZ, yncL, yjbT
Mixed, incl. Protein of unknown function DUF2686, and ATPase, nucleotide binding domain: ydcA, ydcD, ydgC, dsrB, yjiC, yjiL, yjiM, yjiN, yciZ, yjbT
Uncharacterized: ydcA, ydcD, ydgC, yciZ, yjbT
Base excision repair: nth, xthA, nfo, ung, mutM, polA
Queuosine metabolic process, and CRISPR-cas system: queA, tgt, queC, iap, ygbF, ygbT, casE, casD, casC, casB, casA, ygcB, queD, ygcE, queE, queF, yhhQ, dcrB, queG
CRISPR-cas system, and Peptidase M28: iap, ygbF, ygbT, casE, casD, casC, casB, casA, ygcB, ygcE
CRISPR-cas system: casE, casD, casC, casB, casA
Queuosine biosynthesis: queC, queD, queE, queF, queG
Toxin-antitoxin system, and Toxin Ibs, type I toxin-antitoxin system: mokC, yafQ, dinJ, yafN, yafO, yafP, yaiV, mokB, trg, hicB, hipA, hipB, hokD, relE, relB, cbeA, cbtA, yefM, rnlA, rnlB, mazG, mazF, mazE, mqsA, mqsR, higA, higB, prlF, yhaV, ghoS, chpS, chpB, symE, hokC, hokE, hokB, ldrD, hokA, hicA, yoeB, ghoT, dinQ, tisB, ibsD, ibsC, ibsE, ibsA, ibsB, shoB
Toxin-antitoxin complex, and Hok/gef family: yafQ, dinJ, yafN, yafO, yafP, mokB, trg, hicB, hipA, hipB, hokD, relE, relB, cbeA, cbtA, yefM, rnlA, rnlB, mazG, mazF, mazE, mqsA, mqsR, higA, higB, prlF, yhaV, ghoS, chpS, chpB, hokC, hokE, hokB, hokA, hicA, yoeB, ghoT
Toxin-antitoxin complex: yafQ, dinJ, yafN, yafO, yafP, hicB, hipA, hipB, relE, relB, yefM, rnlA, rnlB, mazG, mazF, mazE, mqsA, mqsR, higA, higB, prlF, yhaV, chpS, chpB, hicA, yoeB
Toxin-antitoxin complex: yafQ, dinJ, hicB, hipA, hipB, relE, relB, yefM, rnlA, rnlB, mqsA, mqsR, higA, higB, prlF, yhaV, chpS, chpB, hicA, yoeB
Toxin-antitoxin complex: yafQ, dinJ, hicB, hipA, hipB, relE, relB, yefM, mqsA, mqsR, higA, higB, hicA, yoeB
Toxin-antitoxin system, RelE/ParE toxin domain superfamily, and RelB antitoxin: yafQ, dinJ, relE, relB, yefM, mqsA, mqsR, yoeB
